A KEGG organism pathway
Organism: Mycolicibacterium rufum (Prokaryotes > Bacteria > Actinomycetota > Mycolicibacterium)
The steps and any description are KEGG's general ones. This genome's genes are matched to them by orthology.

## Reactions
* UDP-N-acetyl-alpha-D-glucosamine => UDP-N-acetyl-3-(1-carboxyvinyl)-D-glucosamine. Phosphoenolpyruvate + UDP-N-acetyl-alpha-D-glucosamine <=> UDP-N-acetyl-3-(1-carboxyvinyl)-D-glucosamine + Orthophosphate (R00660, EC 2.5.1.7). Catalysed by UDP-N-acetylglucosamine 1-carboxyvinyltransferase: murA (MJO55_19590).
* UDP-N-acetyl-3-(1-carboxyvinyl)-D-glucosamine => UDP-N-acetylmuramate. UDP-N-acetylmuramate + NAD+ <=> UDP-N-acetyl-3-(1-carboxyvinyl)-D-glucosamine + NADH + H+ (R03191, EC 1.3.1.98). Catalysed by UDP-N-acetylmuramate dehydrogenase: MJO55_03270.
* UDP-N-acetylmuramate => UDP-N-acetylmuramoyl-L-alanine. ATP + UDP-N-acetylmuramate + L-Alanine <=> ADP + Orthophosphate + UDP-N-acetylmuramoyl-L-alanine (R03193, EC 6.3.2.8). Catalysed by UDP-N-acetylmuramate--alanine ligase: murC (MJO55_16385).
* UDP-N-acetylmuramoyl-L-alanine => UDP-N-acetylmuramoyl-L-alanyl-D-glutamate. ATP + UDP-N-acetylmuramoyl-L-alanine + D-Glutamate <=> ADP + Orthophosphate + UDP-N-acetylmuramoyl-L-alanyl-D-glutamate (R02783, EC 6.3.2.9). Catalysed by UDP-N-acetylmuramoylalanine--D-glutamate ligase: murD (MJO55_16400).
* UDP-N-acetylmuramoyl-L-alanyl-gamma-D-glutamyl-L-lysine + D-Alanyl-D-alanine => UDPMurNAc(oyl-L-Ala-D-gamma-Glu-L-Lys-D-Ala-D-Ala). ATP + UDP-N-acetylmuramoyl-L-alanyl-gamma-D-glutamyl-L-lysine + D-Alanyl-D-alanine <=> ADP + Orthophosphate + UDPMurNAc(oyl-L-Ala-D-gamma-Glu-L-Lys-D-Ala-D-Ala) (R04573, EC 6.3.2.10). Catalysed by UDP-N-acetylmuramoyl-tripeptide--D-alanyl-D-alanine ligase: murF (MJO55_16410).
* UDPMurNAc(oyl-L-Ala-D-gamma-Glu-L-Lys-D-Ala-D-Ala) + di-trans,poly-cis-Undecaprenyl phosphate => MurAc(oyl-L-Ala-D-gamma-Glu-L-Lys-D-Ala-D-Ala)-diphospho-undecaprenol. UDPMurNAc(oyl-L-Ala-D-gamma-Glu-L-Lys-D-Ala-D-Ala) + di-trans,poly-cis-Undecaprenyl phosphate <=> UMP + MurAc(oyl-L-Ala-D-gamma-Glu-L-Lys-D-Ala-D-Ala)-diphospho-undecaprenol (R05629, EC 2.7.8.13). Catalysed by phospho-N-acetylmuramoyl-pentapeptide-transferase: mraY (MJO55_28850), mraY (MJO55_16405).
* MurAc(oyl-L-Ala-D-gamma-Glu-L-Lys-D-Ala-D-Ala)-diphospho-undecaprenol => Undecaprenyl-diphospho-N-acetylmuramoyl-(N-acetylglucosamine)-L-alanyl-gamma-D-glutamyl-L-lysyl-D-alanyl-D-alanine. MurAc(oyl-L-Ala-D-gamma-Glu-L-Lys-D-Ala-D-Ala)-diphospho-undecaprenol + UDP-N-acetyl-alpha-D-glucosamine <=> Undecaprenyl-diphospho-N-acetylmuramoyl-(N-acetylglucosamine)-L-alanyl-gamma-D-glutamyl-L-lysyl-D-alanyl-D-alanine + UDP (R05662, EC 2.4.1.227). Catalysed by UDP-N-acetylglucosamine--N-acetylmuramyl-(pentapeptide) pyrophosphoryl-undecaprenol N-acetylglucosamine transferase: murG (MJO55_16390).
* Undecaprenyl-diphospho-N-acetylmuramoyl-(N-acetylglucosamine)-L-alanyl-gamma-D-glutamyl-L-lysyl-D-alanyl-D-alanine => Undecaprenyl-diphospho-N-acetylmuramoyl-(N-acetylglucosamine)-L-alanyl-D-isoglutaminyl-L-lysyl-D-alanyl-D-alanine. ATP + Undecaprenyl-diphospho-N-acetylmuramoyl-(N-acetylglucosamine)-L-alanyl-gamma-D-glutamyl-L-lysyl-D-alanyl-D-alanine + Ammonia <=> ADP + Orthophosphate + Undecaprenyl-diphospho-N-acetylmuramoyl-(N-acetylglucosamine)-L-alanyl-D-isoglutaminyl-L-lysyl-D-alanyl-D-alanine (R05030, EC 6.3.5.13). Catalysed by lipid II isoglutaminyl synthase (glutamine-hydrolysing): MJO55_25155; lipid II isoglutaminyl synthase (glutamine-hydrolysing): MJO55_25150.
* UDP-N-acetylmuramoyl-L-alanyl-D-glutamate => UDP-N-acetylmuramoyl-L-alanyl-gamma-D-glutamyl-meso-2,6-diaminopimelate. ATP + UDP-N-acetylmuramoyl-L-alanyl-D-glutamate + meso-2,6-Diaminoheptanedioate <=> ADP + Orthophosphate + UDP-N-acetylmuramoyl-L-alanyl-gamma-D-glutamyl-meso-2,6-diaminopimelate (R02788, EC 6.3.2.13). Catalysed by UDP-N-acetylmuramoyl-L-alanyl-D-glutamate--2,6-diaminopimelate ligase: MJO55_16415.
* UDP-N-acetylmuramoyl-L-alanyl-gamma-D-glutamyl-meso-2,6-diaminopimelate + D-Alanyl-D-alanine => UDP-N-acetylmuramoyl-L-alanyl-D-glutamyl-6-carboxy-L-lysyl-D-alanyl-D-alanine. ATP + UDP-N-acetylmuramoyl-L-alanyl-gamma-D-glutamyl-meso-2,6-diaminopimelate + D-Alanyl-D-alanine <=> ADP + Orthophosphate + UDP-N-acetylmuramoyl-L-alanyl-D-glutamyl-6-carboxy-L-lysyl-D-alanyl-D-alanine (R04617, EC 6.3.2.10). Catalysed by UDP-N-acetylmuramoyl-tripeptide--D-alanyl-D-alanine ligase: murF.
* UDP-N-acetylmuramoyl-L-alanyl-D-glutamyl-6-carboxy-L-lysyl-D-alanyl-D-alanine + di-trans,poly-cis-Undecaprenyl phosphate => Undecaprenyl-diphospho-N-acetylmuramoyl-L-alanyl-D-glutamyl-meso-2,6-diaminopimeloyl-D-alanyl-D-alanine. UDP-N-acetylmuramoyl-L-alanyl-D-glutamyl-6-carboxy-L-lysyl-D-alanyl-D-alanine + di-trans,poly-cis-Undecaprenyl phosphate <=> UMP + Undecaprenyl-diphospho-N-acetylmuramoyl-L-alanyl-D-glutamyl-meso-2,6-diaminopimeloyl-D-alanyl-D-alanine (R05630, EC 2.7.8.13). Catalysed by phospho-N-acetylmuramoyl-pentapeptide-transferase: mraY.
* Undecaprenyl-diphospho-N-acetylmuramoyl-L-alanyl-D-glutamyl-meso-2,6-diaminopimeloyl-D-alanyl-D-alanine => Undecaprenyl-diphospho-N-acetylmuramoyl-(N-acetylglucosamine)-L-alanyl-D-glutamyl-meso-2,6-diaminopimeloyl-D-alanyl-D-alanine. Undecaprenyl-diphospho-N-acetylmuramoyl-L-alanyl-D-glutamyl-meso-2,6-diaminopimeloyl-D-alanyl-D-alanine + UDP-N-acetyl-alpha-D-glucosamine <=> Undecaprenyl-diphospho-N-acetylmuramoyl-(N-acetylglucosamine)-L-alanyl-D-glutamyl-meso-2,6-diaminopimeloyl-D-alanyl-D-alanine + UDP (R05032, EC 2.4.1.227). Catalysed by UDP-N-acetylglucosamine--N-acetylmuramyl-(pentapeptide) pyrophosphoryl-undecaprenol N-acetylglucosamine transferase: murG.
* UDP-N-acetyl-3-(1-carboxyvinyl)-D-glucosamine => UDP-N-acetylmuramate. UDP-N-acetylmuramate + NADP+ <=> UDP-N-acetyl-3-(1-carboxyvinyl)-D-glucosamine + NADPH + H+ (R03192, EC 1.3.1.98). Catalysed by UDP-N-acetylmuramate dehydrogenase: MJO55_03270.
* D-Alanine <=> D-Alanyl-D-alanine. ATP + 2 D-Alanine <=> ADP + Orthophosphate + D-Alanyl-D-alanine (R01150, EC 6.3.2.4). Catalysed by D-alanine-D-alanine ligase: MJO55_00775, MJO55_09670.
* di-trans,poly-cis-Undecaprenyl diphosphate => di-trans,poly-cis-Undecaprenyl phosphate. di-trans,poly-cis-Undecaprenyl diphosphate + H2O <=> di-trans,poly-cis-Undecaprenyl phosphate + Orthophosphate (R05627, EC 3.6.1.27). Catalysed by undecaprenyl-diphosphatase: MJO55_28240, MJO55_15985.

## Other genes on the map
* MJO55_16420: penicillin-binding protein 2 [K03587; EC 3.4.16.4]
* pbpA (MJO55_00105): D,D-transpeptidase PbpA [K05364]
* MJO55_06450: D-alanyl-D-alanine carboxypeptidase [K07258; EC 3.4.16.4]
* MJO55_09845: D-alanyl-D-alanine carboxypeptidase [K07258; EC 3.4.16.4]
* MJO55_09850: serine hydrolase [K07258; EC 3.4.16.4]
* dacB (MJO55_24595): D-alanyl-D-alanine carboxypeptidase/D-alanyl-D-alanine-endopeptidase [K07259; EC 3.4.16.4, 3.4.21.-]
* MJO55_20380: M15 family metallopeptidase [K07260; EC 3.4.17.14]

This pathway is Peptidoglycan biosynthesis - Mycolicibacterium rufum.
KEGG pathway mrf00550
Class: Metabolism > Glycan biosynthesis and metabolism

Peptidoglycan is a macromolecule made of long aminosugar strands cross-linked by short peptides. It forms the cell wall in bacteria surrounding the cytoplasmic membrane. The glycan strands are typically comprised of repeating N-acetylglucosamine (GlcNAc) and N-acetylmuramic acid (MurNAc) disaccharides. Each MurNAc is linked to a peptide of three to five amino acid residues. Disaccharide subunits are first assembled on the cytoplasmic side of the bacterial membrane on a polyisoprenoid anchor (lipid I and II). Polymerization of disaccharide subunits by transglycosylases and cross-linking of glycan strands by transpeptidases occur on the other side of the membrane. Bacterial cell wall biosynthesis inhibitors form a major class of antibiotics.
